Type III secretion system in Bryobacterales bacterium F-183

Genome GCA_016865505.2 (Acidobacteriota); 6 of 37 orthologous groups present.

- MltE, Lytic murein transglycosylase or regulatory protein (may contain LysM/invasin domain), includes type III secretion system proteins IagB/IpgF/YsaH (COG0741): F183_A06020 (BDC48286.1, 329 aa), F183_A19180 (BDC49602.1, 573 aa), F183_A25340 (BDC50218.1, 218 aa), F183_A51960 (BDC52881.1, 752 aa)
- SctG, Type III secretion system pilotin YscW/InvH/MxiM, SctG/YbaY family (COG3126): F183_A36030 (BDC51287.1, 130 aa)
- SctL, Flagellar biosynthesis/Type III secretion system stator protein FliH/YscL/OrgB/HrpE, SctL family (COG1317): F183_A49040 (BDC52589.1, 234 aa)
- SctN, Flagellar biosynthesis/Type III secretion system ATPase FliI/YscN/InvC/EscN, SctN family (COG1157): F183_A49030 (BDC52588.1, 443 aa)
- SctQ, Flagellar biosynthesis/Type III secretion system protein FliN/YscQ/SpaO/HrcQ, SctQ family (COG1886): F183_A43480 (BDC52033.1, 82 aa), F183_A43560 (BDC52041.1, 299 aa)
- YopM, Type III secretion system effector YopM, contains leucine-rich repeats (COG4886): F183_A03360 (BDC48020.1, 662 aa), F183_A03370 (BDC48021.1, 277 aa)
Not found in this genome: FlgN (COG3418), LcrH (COG6021), LcrQ (COG6030), SctA (COG6009), SctB (COG6010), SctD (COG6011), SctE (COG5613), SctF (COG6012), SctI (COG6013), SctJ (COG4669), SctK (COG6014), SctO (COG6015), SctP (COG6016), SctR (COG4790), SctS (COG4794), SctT (COG4791), SctU (COG4792), SctV (COG4789), SctW (COG6017), SycN (COG6023), TyeA (COG6024), YlqH (COG2257), YopE (COG6025), YopH (COG5599), YopP (COG6026), YopR (COG6028), YopT (COG6029), YscB (COG6020), YscE (COG6019), YscG (COG6018), YscX (COG6022)
